Pathway: Citrate cycle (TCA cycle) - Pontibacter actiniarum
KEGG pathway pact00020
Organism: Pontibacter actiniarum (Prokaryotes > Bacteria > Bacteroidota > Pontibacter)
The steps and any description are KEGG's general ones. This genome's genes are matched to them by orthology.
Only part of this genome's gene assignments is listed here.
Class: Metabolism > Carbohydrate metabolism

Citrate cycle, second carbon oxidation, 2-oxoglutarate => oxaloacetate (module M00011, complete in this genome)
1) 2-Oxoglutarate + Enzyme N6-(lipoyl)lysine => [Dihydrolipoyllysine-residue succinyltransferase] S-succinyldihydrolipoyllysine. 2-Oxoglutarate + Thiamin diphosphate <=> 3-Carboxy-1-hydroxypropyl-ThPP + CO2 (R00621, EC 1.2.4.2). Catalysed by 2-oxoglutarate dehydrogenase E1 component: CA264_18485. Then: 3-Carboxy-1-hydroxypropyl-ThPP + Enzyme N6-(lipoyl)lysine <=> [Dihydrolipoyllysine-residue succinyltransferase] S-succinyldihydrolipoyllysine + Thiamin diphosphate (R03316, EC 1.2.4.2). Catalysed by 2-oxoglutarate dehydrogenase E1 component: CA264_18485. Alternatively: 2-Oxoglutarate + Enzyme N6-(lipoyl)lysine <=> [Dihydrolipoyllysine-residue succinyltransferase] S-succinyldihydrolipoyllysine + CO2 (R01700, EC 1.2.4.2). Catalysed by 2-oxoglutarate dehydrogenase E1 component: CA264_18485.
2) [Dihydrolipoyllysine-residue succinyltransferase] S-succinyldihydrolipoyllysine <=> Succinyl-CoA + Enzyme N6-(dihydrolipoyl)lysine. Succinyl-CoA + Enzyme N6-(dihydrolipoyl)lysine <=> CoA + [Dihydrolipoyllysine-residue succinyltransferase] S-succinyldihydrolipoyllysine (R02570, EC 2.3.1.61). Catalysed by 2-oxoglutarate dehydrogenase E2 component (dihydrolipoamide succinyltransferase): CA264_12570, CA264_18490.
3) Enzyme N6-(dihydrolipoyl)lysine <=> Enzyme N6-(lipoyl)lysine. Enzyme N6-(dihydrolipoyl)lysine + NAD+ <=> Enzyme N6-(lipoyl)lysine + NADH + H+ (R07618, EC 1.8.1.4). Catalysed by dihydrolipoyl dehydrogenase: CA264_02165, CA264_18500, CA264_21115.
4) Succinyl-CoA <=> Succinate. ATP + Succinate + CoA <=> ADP + Orthophosphate + Succinyl-CoA (R00405, EC 6.2.1.5). Catalysed by succinyl-CoA synthetase alpha subunit: CA264_13760; succinyl-CoA synthetase beta subunit: CA264_10470.
5) Succinate <=> Fumarate. Quinone + Succinate <=> Hydroquinone + Fumarate (R02164, EC 1.3.5.1). Catalysed by succinate dehydrogenase flavoprotein subunit: sdhA (CA264_10795); succinate dehydrogenase iron-sulfur subunit: CA264_10800.
6) Fumarate <=> (S)-Malate. (S)-Malate <=> Fumarate + H2O (R01082, EC 4.2.1.2). Catalysed by fumarate hydratase, class II: CA264_17145.
7) (S)-Malate => Oxaloacetate. (S)-Malate + NAD+ <=> Oxaloacetate + NADH + H+ (R00342, EC 1.1.1.37). Catalysed by malate dehydrogenase: CA264_13275. Alternatively: (S)-Malate + Quinone <=> Oxaloacetate + Hydroquinone (R00361, EC 1.1.5.4). Catalysed by malate dehydrogenase (quinone): CA264_17245.

Citrate cycle, first carbon oxidation, oxaloacetate => 2-oxoglutarate (module M00010, complete in this genome)
1) Oxaloacetate + Acetyl-CoA <=> Citrate. Citrate + CoA <=> Acetyl-CoA + H2O + Oxaloacetate (R00351, EC 2.3.3.1). Catalysed by citrate synthase: CA264_07120.
2) Citrate <=> Isocitrate. Citrate <=> cis-Aconitate + H2O (R01325, EC 4.2.1.3). Catalysed by aconitate hydratase: CA264_10730. Then: Isocitrate <=> cis-Aconitate + H2O (R01900, EC 4.2.1.3). Catalysed by aconitate hydratase: CA264_10730. Alternatively: Citrate <=> Isocitrate (R01324, EC 4.2.1.3). Catalysed by aconitate hydratase: CA264_10730.
3) Isocitrate => 2-Oxoglutarate. Isocitrate + NADP+ <=> Oxalosuccinate + NADPH + H+ (R01899, EC 1.1.1.42). Catalysed by isocitrate dehydrogenase: CA264_14100. Then: Oxalosuccinate <=> 2-Oxoglutarate + CO2 (R00268, EC 1.1.1.42). Catalysed by isocitrate dehydrogenase: CA264_14100. Alternatively: Isocitrate + NADP+ <=> 2-Oxoglutarate + CO2 + NADPH + H+ (R00267, EC 1.1.1.42). Catalysed by isocitrate dehydrogenase: CA264_14100. Alternatively: Isocitrate + NAD+ <=> 2-Oxoglutarate + CO2 + NADH + H+ (R00709, EC 1.1.1.41). Catalysed by isocitrate dehydrogenase (NAD+): CA264_17775.

Pyruvate oxidation, pyruvate => acetyl-CoA (module M00307, complete in this genome)
1) Pyruvate + Thiamin diphosphate => 2-(alpha-Hydroxyethyl)thiamine diphosphate. Pyruvate + Thiamin diphosphate <=> 2-(alpha-Hydroxyethyl)thiamine diphosphate + CO2 (R00014, EC 1.2.4.1). Catalysed by pyruvate dehydrogenase E1 component subunit alpha: CA264_17480; pyruvate dehydrogenase E1 component subunit beta: CA264_04530.
2) 2-(alpha-Hydroxyethyl)thiamine diphosphate + Enzyme N6-(lipoyl)lysine <=> [Dihydrolipoyllysine-residue acetyltransferase] S-acetyldihydrolipoyllysine + Thiamin diphosphate (R03270, EC 1.2.4.1). Catalysed by pyruvate dehydrogenase E1 component subunit alpha: CA264_17480; pyruvate dehydrogenase E1 component subunit beta: CA264_04530.
3) [Dihydrolipoyllysine-residue acetyltransferase] S-acetyldihydrolipoyllysine <=> Acetyl-CoA + Enzyme N6-(dihydrolipoyl)lysine. Acetyl-CoA + Enzyme N6-(dihydrolipoyl)lysine <=> CoA + [Dihydrolipoyllysine-residue acetyltransferase] S-acetyldihydrolipoyllysine (R02569, EC 2.3.1.12). Catalysed by pyruvate dehydrogenase E2 component (dihydrolipoyllysine-residue acetyltransferase): CA264_08815.
- Alternative to steps 1-3: Pyruvate => Acetyl-CoA. Pyruvate + CoA + NAD+ <=> Acetyl-CoA + CO2 + NADH + H+ (R00209, EC 1.2.1.104). Catalysed by pyruvate dehydrogenase E1 component subunit alpha: CA264_17480; pyruvate dehydrogenase E1 component subunit beta: CA264_04530; dihydrolipoyl dehydrogenase: CA264_02165, CA264_18500, CA264_21115; pyruvate dehydrogenase E2 component (dihydrolipoyllysine-residue acetyltransferase): CA264_08815.
4) Enzyme N6-(dihydrolipoyl)lysine <=> Enzyme N6-(lipoyl)lysine. Reaction R07618 (CA264_02165, CA264_18500, CA264_21115), as in step 3 of module M00011.

Further reactions
- Oxaloacetate => Phosphoenolpyruvate. ATP + Oxaloacetate <=> ADP + Phosphoenolpyruvate + CO2 (R00341, EC 4.1.1.49). Catalysed by phosphoenolpyruvate carboxykinase (ATP): CA264_05270.
- Pyruvate => Oxaloacetate. ATP + Pyruvate + HCO3- <=> ADP + Orthophosphate + Oxaloacetate (R00344, EC 6.4.1.1). Catalysed by pyruvate carboxylase: CA264_08135.

Modules complete in this genome
- Citrate cycle, first carbon oxidation, oxaloacetate => 2-oxoglutarate (M00010)
- Citrate cycle, second carbon oxidation, 2-oxoglutarate => oxaloacetate (M00011)
- Gluconeogenesis, oxaloacetate => fructose-6P (M00003)
- Pyruvate oxidation, pyruvate => acetyl-CoA (M00307)
